Protein lipoylation via endogenous pathway in Vibrio furnissii

Class: Protein modification. Proteins placed by automatic annotation (unreviewed entries).

Sub-pathway: protein N(6)-(lipoyl)lysine from octanoyl-[acyl-carrier-protein]
Step 1 of 2: lipoyl(octanoyl) transferase (EC 2.3.1.181). Genes: lipB (AMR76_20025, A0A0Q2M795)
  octanoyl-[ACP] + L-lysyl-[protein] = N(6)-octanoyl-L-lysyl-[protein] + holo-[ACP] + H(+) [RHEA:17665]
Step 2 of 2: lipoyl synthase (EC 2.8.1.8). Genes: lipA (AMR76_20020, A0A0Q2UTQ6)
  [[Fe-S] cluster scaffold protein carrying a second [4Fe-4S](2+) cluster] + N(6)-octanoyl-L-lysyl-[protein] + 2 oxidized [2Fe-2S]-[ferredoxin] + 2 S-adenosyl-L-methionine + 4 H(+) = [[Fe-S] cluster scaffold protein] + N(6)-[(R)-dihydrolipoyl]-L-lysyl-[protein] + 4 Fe(3+) + 2 hydrogen sulfide + 2 5'-deoxyadenosine + 2 L-methionine + 2 reduced [2Fe-2S]-[ferredoxin] [RHEA:16585]
